Pathway: Steroid degradation - Gordonia phthalatica
KEGG pathway goq00984
Organism: Gordonia phthalatica (Prokaryotes > Bacteria > Actinomycetota > Gordonia)
Derived from the reference map by orthology, which does not show that the pathway is active here.
Only part of this genome's gene assignments is listed here.
Class: Metabolism > Xenobiotics biodegradation and metabolism

Reactions:
* Androstenedione => Androsta-1,4-diene-3,17-dione. Androstenedione + Acceptor <=> Androsta-1,4-diene-3,17-dione + Reduced acceptor (R09884, EC 1.3.99.4). Catalysed by 3-oxosteroid 1-dehydrogenase: ACH46_03085, ACH46_03205.
* 3-Hydroxy-9,10-secoandrosta-1,3,5(10)-triene-9,17-dione => 3,4-Dihydroxy-9,10-secoandrosta-1,3,5(10)-triene-9,17-dione. 3-Hydroxy-9,10-secoandrosta-1,3,5(10)-triene-9,17-dione + Reduced FMN + Oxygen <=> 3,4-Dihydroxy-9,10-secoandrosta-1,3,5(10)-triene-9,17-dione + FMN + H2O (R09819, EC 1.14.14.12). Catalysed by 3-hydroxy-9,10-secoandrosta-1,3,5(10)-triene-9,17-dione monooxygenase reductase component: ACH46_03250.
* 3-[(3aS,4S,5R,7aS)-5-Hydroxy-7a-methyl-1-oxooctahydro-1H-inden-4-yl]-3-oxopropanoyl-CoA => Acetyl-CoA + (3aS,4S,5R,7aS)-5-Hydroxy-7a-methyl-1-oxooctahydro-1H-indene-4-carboxyl-CoA. 3-[(3aS,4S,5R,7aS)-5-Hydroxy-7a-methyl-1-oxooctahydro-1H-inden-4-yl]-3-oxopropanoyl-CoA + CoA <=> (3aS,4S,5R,7aS)-5-Hydroxy-7a-methyl-1-oxooctahydro-1H-indene-4-carboxyl-CoA + Acetyl-CoA (R13479, EC 2.3.1.16). Catalysed by acetyl-CoA acyltransferase: ACH46_00310, ACH46_08050, ACH46_17495, ACH46_17635, ACH46_19355, ACH46_19835.
* (3aS,4S,5R,7aS)-5-Hydroxy-7a-methyl-1-oxooctahydro-1H-indene-4-carboxyl-CoA <=> (7aS)-7a-Methyl-1,5-dioxo-2,3,5,6,7,7a-hexahydro-1H-indene-4-carboxyl-CoA (R13480). Catalysed by acyl-CoA dehydrogenase: ACH46_17570.
* 9-Carboxy-6-methyl-3,7-dioxononanoyl-CoA => Acetyl-CoA + 7-Carboxy-4-methyl-5-oxoheptanoyl-CoA. 9-Carboxy-6-methyl-3,7-dioxononanoyl-CoA + CoA <=> 7-Carboxy-4-methyl-5-oxoheptanoyl-CoA + Acetyl-CoA (R13483, EC 2.3.1.16). Catalysed by acetyl-CoA acyltransferase: ACH46_00310, ACH46_08050, ACH46_17495, ACH46_17635, ACH46_19355, ACH46_19835.
* (2E)-7-Carboxy-4-methyl-5-oxohept-2-enoyl-CoA => 7-Carboxy-3-hydroxy-4-methyl-5-oxoheptanoyl-CoA. (2E)-7-Carboxy-4-methyl-5-oxohept-2-enoyl-CoA + H2O <=> 7-Carboxy-3-hydroxy-4-methyl-5-oxoheptanoyl-CoA (R13485, EC 4.2.1.-). Catalysed by enoyl-CoA hydratase: ACH46_03335.
* 5-Androstene-3,17-dione <=> Androstenedione (R09955, EC 5.3.3.1). Catalysed by steroid Delta-isomerase: ACH46_03070.
* 3,24-Dioxocholest-4-en-26-oyl-CoA => Propanoyl-CoA + 3-Oxochol-4-en-24-oyl-CoA. 3,24-Dioxocholest-4-en-26-oyl-CoA + CoA <=> 3-Oxochol-4-en-24-oyl-CoA + Propanoyl-CoA (R13467, EC 2.3.1.16). Catalysed by acetyl-CoA acyltransferase: ACH46_00310, ACH46_08050, ACH46_17495, ACH46_17635, ACH46_19355, ACH46_19835.
* 3,22-Dioxochol-4-en-24-oyl-CoA => Acetyl-CoA + 3-Oxopregnene-20-carboxyl-CoA. 3,22-Dioxochol-4-en-24-oyl-CoA + CoA <=> 3-Oxopregnene-20-carboxyl-CoA + Acetyl-CoA (R13471, EC 2.3.1.16). Catalysed by acetyl-CoA acyltransferase: ACH46_00310, ACH46_08050, ACH46_17495, ACH46_17635, ACH46_19355, ACH46_19835.
* 3-Oxopregnene-20-carboxyl-CoA => 3-Oxo-4,17-pregnadiene-20-carboxyl-CoA. 3-Oxopregnene-20-carboxyl-CoA + Acceptor <=> 3-Oxo-4,17-pregnadiene-20-carboxyl-CoA + Reduced acceptor (R13472). Catalysed by 3-oxo-4-pregnene-20-carboxyl-CoA dehydrogenase alpha subunit: ACH46_03130.
* 3-Oxo-4,17-pregnadiene-20-carboxyl-CoA => 17-Hydroxy-3-oxo-4-pregnene-20-carboxyl-CoA. 3-Oxo-4,17-pregnadiene-20-carboxyl-CoA + H2O <=> 17-Hydroxy-3-oxo-4-pregnene-20-carboxyl-CoA (R13473, EC 4.2.1.-). Catalysed by 3-oxo-4,17-pregnadiene-20-carboxyl-CoA hydratase alpha subunit: ACH46_03140.
